Organism: Panicum hallii
Source: MapMan bin assignment (PLAZA 5.0)

Arginine decarboxylase (1):
Pahal.4G340100

Agmatine iminohydrolase (1):
Pahal.7G182900

N-carbamoylputrescine amidohydrolase (1):
Pahal.1G255400

MapMan bin: Polyamine metabolism > putrescine biosynthesis > plastidial/nuclear pathway
Identifier: 8.1.1
Parent bin: Polyamine metabolism > putrescine biosynthesis
Child terms with annotated genes: Polyamine metabolism > putrescine biosynthesis > plastidial/nuclear pathway > arginine decarboxylase (1); Polyamine metabolism > putrescine biosynthesis > plastidial/nuclear pathway > agmatine iminohydrolase (1); Polyamine metabolism > putrescine biosynthesis > plastidial/nuclear pathway > N-carbamoylputrescine amidohydrolase (1)
